Alanine, aspartate and glutamate metabolism - Thermovirga lienii
KEGG pathway tli00250
Organism: Thermovirga lienii (Prokaryotes > Bacteria > Synergistota > Thermovirga)
Projected from a reference pathway through KEGG orthologs, so not all of it need apply to this organism.
Class: Metabolism > Amino acid metabolism

## Reactions
- 4-Aminobutanoate <=> Succinate semialdehyde. 4-Aminobutanoate + 2-Oxoglutarate <=> Succinate semialdehyde + L-Glutamate (R01648, EC 2.6.1.19). Catalysed by 4-aminobutyrate aminotransferase: Tlie_1699.
- L-Glutamate <=> Ammonia + 2-Oxoglutarate. L-Glutamate + NADP+ + H2O <=> 2-Oxoglutarate + Ammonia + NADPH + H+ (R00248, EC 1.4.1.4). Catalysed by glutamate dehydrogenase (NADP+): Tlie_0822.
- L-Glutamate => L-Glutamine. ATP + L-Glutamate + Ammonia <=> ADP + Orthophosphate + L-Glutamine (R00253, EC 6.3.1.2). Catalysed by glutamine synthetase: Tlie_1318.
- L-Glutamine => Ammonia + L-Glutamate. L-Glutamine + H2O <=> L-Glutamate + Ammonia (R00256, EC 3.5.1.2, 6.3.5.5). Catalysed by glutaminase: Tlie_0295; carbamoyl-phosphate synthase large subunit: Tlie_1262; carbamoyl-phosphate synthase small subunit: Tlie_1263; phosphoribosylformylglycinamidine synthase subunit PurQ / glutaminase: Tlie_1146.
- L-Glutamine => Carbamoyl phosphate. 2 ATP + L-Glutamine + HCO3- + H2O <=> 2 ADP + Orthophosphate + L-Glutamate + Carbamoyl phosphate (R00575, EC 6.3.5.5). Catalysed by carbamoyl-phosphate synthase large subunit: Tlie_1262; carbamoyl-phosphate synthase small subunit: Tlie_1263.
- 2-Oxoglutaramate => 2-Oxoglutarate. 2-Oxoglutaramate + H2O <=> 2-Oxoglutarate + Ammonia (R00269, EC 3.5.1.3). Catalysed by omega-amidase: Tlie_1512.
- L-Glutamine => D-Glucosamine 6-phosphate. L-Glutamine + D-Fructose 6-phosphate <=> L-Glutamate + D-Glucosamine 6-phosphate (R00768, EC 2.6.1.16). Catalysed by glutamine---fructose-6-phosphate transaminase (isomerizing): Tlie_0763.
- L-Glutamine => 5-Phosphoribosylamine. 5-Phosphoribosylamine + Diphosphate + L-Glutamate <=> L-Glutamine + 5-Phospho-alpha-D-ribose 1-diphosphate + H2O (R01072, EC 2.4.2.14). Catalysed by amidophosphoribosyltransferase: Tlie_1148.
- (S)-1-Pyrroline-5-carboxylate <=> L-Glutamate. (S)-1-Pyrroline-5-carboxylate + NAD+ + 2 H2O <=> L-Glutamate + NADH + H+ (R00707, EC 1.2.1.88). Catalysed by 1-pyrroline-5-carboxylate dehydrogenase: Tlie_1889.
- (S)-1-Pyrroline-5-carboxylate <=> L-Glutamate. (S)-1-Pyrroline-5-carboxylate + NADP+ + 2 H2O <=> L-Glutamate + NADPH + H+ (R00708, EC 1.2.1.88). Catalysed by 1-pyrroline-5-carboxylate dehydrogenase: Tlie_1889.
- Pyruvate => L-Alanine. L-Alanine + NAD+ + H2O <=> Pyruvate + Ammonia + NADH + H+ (R00396, EC 1.4.1.1). Catalysed by alanine dehydrogenase: Tlie_1282.
- L-Alanine => Pyruvate. L-Alanine + Glyoxylate <=> Pyruvate + Glycine (R00369, EC 2.6.1.44). Catalysed by alanine-glyoxylate transaminase / serine-glyoxylate transaminase / serine-pyruvate transaminase: Tlie_0500.
- 2-Oxosuccinamate => Oxaloacetate. 2-Oxosuccinamate + H2O <=> Oxaloacetate + Ammonia (R00348, EC 3.5.1.3). Catalysed by omega-amidase: Tlie_1512.
- L-Aspartate <=> Oxaloacetate. L-Aspartate + 2-Oxoglutarate <=> Oxaloacetate + L-Glutamate (R00355, EC 2.6.1.1). Catalysed by aspartate aminotransferase: Tlie_1179, Tlie_1476.
- L-Asparagine => L-Aspartate. L-Asparagine + H2O <=> L-Aspartate + Ammonia (R00485, EC 3.5.1.1). Catalysed by L-asparaginase: Tlie_1431, Tlie_0998.
- L-Aspartate <=> D-Aspartate (R00491, EC 5.1.1.13). Catalysed by aspartate racemase: Tlie_0020, Tlie_0415.
- L-Aspartate => N6-(1,2-Dicarboxyethyl)-AMP. GTP + IMP + L-Aspartate <=> GDP + Orthophosphate + N6-(1,2-Dicarboxyethyl)-AMP (R01135, EC 6.3.4.4). Catalysed by adenylosuccinate synthase: Tlie_1366.
- N6-(1,2-Dicarboxyethyl)-AMP => Fumarate. N6-(1,2-Dicarboxyethyl)-AMP <=> Fumarate + AMP (R01083, EC 4.3.2.2). Catalysed by adenylosuccinate lyase: Tlie_1078.
- L-Aspartate => N-Carbamoyl-L-aspartate. Carbamoyl phosphate + L-Aspartate <=> Orthophosphate + N-Carbamoyl-L-aspartate (R01397, EC 2.1.3.2). Catalysed by aspartate carbamoyltransferase catalytic subunit: Tlie_1096.
- L-Aspartate => N-(L-Arginino)succinate. ATP + L-Citrulline + L-Aspartate <=> AMP + Diphosphate + N-(L-Arginino)succinate (R01954, EC 6.3.4.5). Catalysed by argininosuccinate synthase: Tlie_1168.
- N-(L-Arginino)succinate => Fumarate. N-(L-Arginino)succinate <=> Fumarate + L-Arginine (R01086, EC 4.3.2.1). Catalysed by argininosuccinate lyase: Tlie_0540.
